Protein sumoylation in Fulmarus glacialis

Class: Protein modification. Proteins placed by automatic annotation (unreviewed entries).

Other members. Genes: N327_12319 (A0A093ICT7), N327_09336 (A0A093IVA4), N327_05525 (A0A093IX94)
